Organism: Solanum tuberosum
Source: MapMan bin assignment (PLAZA 5.0)

Component (1):
PGSC0003DMG400013305

Component (2):
LOC102599498, LOC102588408

MapMan bin: Chromatin organisation > DNA methylation > RNA-independent DNA methylation > ASI1-AIPP1-EDM2 chromatin silencing regulator complex
Identifier: 12.5.2.5
Parent bin: Chromatin organisation > DNA methylation > RNA-independent DNA methylation
Child terms with annotated genes: Chromatin organisation > DNA methylation > RNA-independent DNA methylation > ASI1-AIPP1-EDM2 chromatin silencing regulator complex > component ASI1/IBM2 (1); Chromatin organisation > DNA methylation > RNA-independent DNA methylation > ASI1-AIPP1-EDM2 chromatin silencing regulator complex > component AIPP1/EDM3 (2)
